A KEGG organism pathway
Organism: Candidatus Nitrospira inopinata (Prokaryotes > Bacteria > Nitrospirota > Nitrospira)
Projected from a reference pathway through KEGG orthologs, so not all of it need apply to this organism.

## Reaction sequence 1 (genes listed for only part of it)
1) L-Leucine <=> 4-Methyl-2-oxopentanoate. L-Leucine + 2-Oxoglutarate <=> 4-Methyl-2-oxopentanoate + L-Glutamate (R01090, EC 2.6.1.42). Catalysed by branched-chain amino acid aminotransferase: ilvE (NITINOP_1385), ilvE (NITINOP_3162).
2) 4-Methyl-2-oxopentanoate + Enzyme N6-(lipoyl)lysine => [Dihydrolipoyllysine-residue (2-methylpropanoyl)transferase] S-(3-methylbutanoyl)dihydrolipoyllysine. Reaction R07601 then R07602. No gene is listed for this step.
3) [Dihydrolipoyllysine-residue (2-methylpropanoyl)transferase] S-(3-methylbutanoyl)dihydrolipoyllysine => 3-Methylbutanoyl-CoA + Enzyme N6-(dihydrolipoyl)lysine. Reaction R04097. No gene is listed for this step.
4) Enzyme N6-(dihydrolipoyl)lysine => Enzyme N6-(lipoyl)lysine. Enzyme N6-(dihydrolipoyl)lysine + NAD+ <=> Enzyme N6-(lipoyl)lysine + NADH + H+ (R07618, EC 1.8.1.4). Catalysed by dihydrolipoyl dehydrogenase: lpd (NITINOP_2493).
5) From the product of step 3: 3-Methylbutanoyl-CoA => 3-Methylcrotonyl-CoA. Reaction R04095. No gene is listed for this step.
6) 3-Methylcrotonyl-CoA => 3-Methylglutaconyl-CoA. ATP + 3-Methylcrotonyl-CoA + HCO3- <=> ADP + Orthophosphate + 3-Methylglutaconyl-CoA (R04138, EC 6.4.1.4). Catalysed by 3-methylcrotonyl-CoA carboxylase beta subunit: pccB (NITINOP_0941).
7) 3-Methylglutaconyl-CoA <=> (S)-3-Hydroxy-3-methylglutaryl-CoA. (S)-3-Hydroxy-3-methylglutaryl-CoA <=> 3-Methylglutaconyl-CoA + H2O (R02085, EC 4.2.1.18). Catalysed by methylglutaconyl-CoA hydratase: NITINOP_0940.
8) (S)-3-Hydroxy-3-methylglutaryl-CoA => Acetoacetate. (S)-3-Hydroxy-3-methylglutaryl-CoA <=> Acetyl-CoA + Acetoacetate (R01360, EC 4.1.3.4). Catalysed by hydroxymethylglutaryl-CoA lyase: mvaB (NITINOP_0939).

## Further reactions
- Acetyl-CoA <=> Acetoacetyl-CoA. 2 Acetyl-CoA <=> CoA + Acetoacetyl-CoA (R00238, EC 2.3.1.9). Catalysed by acetyl-CoA C-acetyltransferase: atoB (NITINOP_0946).
- L-Valine <=> 3-Methyl-2-oxobutanoic acid. L-Valine + 2-Oxoglutarate <=> 3-Methyl-2-oxobutanoic acid + L-Glutamate (R01214, EC 2.6.1.42). Catalysed by branched-chain amino acid aminotransferase: ilvE.
- L-Isoleucine <=> (S)-3-Methyl-2-oxopentanoic acid. L-Isoleucine + 2-Oxoglutarate <=> (S)-3-Methyl-2-oxopentanoic acid + L-Glutamate (R02199, EC 2.6.1.42). Catalysed by branched-chain amino acid aminotransferase: ilvE.

Name of this pathway: Valine, leucine and isoleucine degradation - Candidatus Nitrospira inopinata
KEGG pathway nio00280
Class: Metabolism > Amino acid metabolism
